XMP biosynthesis via de novo pathway in Chryseobacterium taeanense

Class: Purine metabolism. Proteins placed by automatic annotation (unreviewed entries).

Sub-pathway: XMP from IMP
Step 1 of 1: IMP dehydrogenase (EC 1.1.1.205). Genes: guaB (SAMN05421846_10125, A0A1G8D2D9)
  IMP + NAD(+) + H2O = XMP + NADH + H(+) [RHEA:11708]
